CDP-diacylglycerol biosynthesis in Maudiozyma saulgeensis

Class: Phospholipid metabolism. Proteins placed by automatic annotation (unreviewed entries).

Sub-pathway: CDP-diacylglycerol from sn-glycerol 3-phosphate
Step 3 of 3: phosphatidate cytidylyltransferase (EC 2.7.7.41). Genes: KASA_0N02563G (A0A1X7R3Q7)
  a 1,2-diacyl-sn-glycero-3-phosphate + CTP + H(+) = a CDP-1,2-diacyl-sn-glycerol + diphosphate [RHEA:16229]

Not placed at a step:
Other members. Genes: KASA_0I02530G (A0A1X7R9T5)
